Other glycan degradation - Lachancea thermotolerans
KEGG pathway lth00511
Organism: Lachancea thermotolerans (Eukaryotes > Fungi > Ascomycetes > Saccharomycetes)
Genes are placed on KEGG's reference pathway by orthology. The organism may not use every step.
Class: Metabolism > Glycan biosynthesis and metabolism

Genes:
  KLTH0G11000g: alpha-mannosidase [K01191; EC 3.2.1.24]
